brassinosteroid biosynthesis II

Organism: Camellia sinensis
Source: TeaCyc enzyme list, placed on PMN pathways by enzyme name (computationally predicted pathway/genome database)

Identifier: PWY-2582
Synonyms: brassinosteroid biosynthesis - C-22 oxidation branch
Pathway class: Brassinosteroid Biosynthesis
Part of: superpathway of C28 brassinosteroid biosynthesis
Linked pathways: 6-deoxotyphasterol -> brassinosteroid biosynthesis I
Evidence in the reference record: experimental
References: PMID 10377996, 12376657, 17138693

Summary (from the reference record of this pathway):
Brassinosteroids are steroidal hormones that regulate the growth and development of plants. Brassinosteroids are C27, C28 and C29 steroids depending on their C-24 alkyl substituents. More than 50 free, naturally occurring brassinosteroids have been identified in plants, of which brassinolide (BL) is the most biologically active C28, and together with its C28 congeners, is distributed widely in the plant kingdom [PMID 15012241]. The biosynthesis pathway of brassinolide was initially elucidated using cultured Catharanthus roseus cells. Extensive metabolic studies suggested parallel-branched brassinolide pathways, namely the early and late C-6 oxidation pathways [PMID 14502988]. It has been proposed that the late C-6 oxidation pathway plays a predominant role in the light, whereas the early C-6 oxidation pathway is dominant in the dark (see brassinosteroid biosynthesis I) [PMID 10982435]. Recent studies suggest that there is a crosstalk between these parallel pathways, implying that they are not totally autonomous. The operation of an early C-22 oxidation branch of the brassinosteroid biosynthetic pathway has also been demonstrated [PMID 12376657]. The existence of this alternative biosynthesis branch has been postulated from the study of the Arabidopsis thaliana sax1 and det2 mutants. This novel bypass pathway is composed of C22-hydroxylated compounds. The sax1 phenotype could be rescued by application of synthetic 22α-hydroxy-campest-4-en-3-one and 22α-hydroxy-5α-campestan-3-one. These compounds have since been detected in planta [PMID 12376657, 11489171]. This C22α-hydroxy pathway seems to be active in the dark as, under those conditions, its compounds can also phenotypically restore dwf4 and det2 [PMID 10377996]. The Arabidopsis DWF4 which encodes a CYP90B1 monooxygenase was subsequently cloned. In vitro kinetic analysis showed that the Km value for campesterol was 9 times lower than that for campestanol, and that the catalytic efficiency (Kcat/Km) for campesterol was 325 times higher than that for campestanol [PMID 16460510]. In Arabidopsis seedlings, the concentration of campesterol was found to be 58 times higher than that of campestanol. Taken together it suggests that campesterol is the major substrate of CYP90B1 and that the C-22 hydroxylation branch is the main route of brassinosteroid biosynthesis in plants (at least in Arabidopsis) [PMID 16460510]. Additional shortcuts by C-23 hydroxylation have also been detected recently [PMID 17138693].

Reactions in order:
1. campesterol => campest-4-en-3β-ol (EC 5.3.3.1; RXN-709)
   no enzyme is linked to this step in the database
2. campest-4-en-3β-ol + NAD+ => campest-4-en-3-one + NADH + H+ (EC 1.1.1.357; RXN-710)
   no enzyme is linked to this step in the database
3. H+ + campest-4-en-3-one + dioxygen + NADPH => (22α)-hydroxy-campest-4-en-3-one + H2O + NADP+ (EC 1.14.13; RXN-4231)
   enzyme: campest-4-en-3-one hydroxylase, encoded by CSS0020543, CSS0044511, CSS0032177, CSS0045183, CSS0046278, CSS0040300
4. H+ + campesterol + dioxygen + NADPH => (22α)-hydroxy-campesterol + H2O + NADP+ (EC 1.14.13; RXN-4225)
   enzyme: campesterol,NADPH:oxygen oxidoreductase, encoded by CSS0020543, CSS0044511, CSS0032177, CSS0045183, CSS0046278, CSS0040300
5. (22α)-hydroxy-campesterol + an oxidized electron carrier => (22α)-hydroxy-campest-4-en-3-one + a reduced two electron carrier (EC 1.1.99; RXN-4226)
   no enzyme is linked to this step in the database
6. H+ + (22α)-hydroxy-campest-4-en-3-one + NADPH => (22S,24R)-22-hydroxy-5α-ergostan-3-one + NADP+ (EC 1.3.1; RXN-4229)
   no enzyme is linked to this step in the database
   follows step 3
7. H+ + campest-4-en-3-one + NADPH => (5α)-campestan-3-one + NADP+ (EC 1.3.1; RXN-711)
   no enzyme is linked to this step in the database
   follows step 2
8. H+ + (5α)-campestan-3-one + dioxygen + NADPH => (22S,24R)-22-hydroxy-5α-ergostan-3-one + H2O + NADP+ (EC 1.14.13; RXN-4230)
   no enzyme is linked to this step in the database
9. (22S,24R)-22-hydroxy-5α-ergostan-3-one + a reduced two electron carrier => 6-deoxocathasterone + an oxidized electron carrier (EC 1.1; RXN-4228)
   no enzyme is linked to this step in the database
   follows step 6
10. (5α)-campestan-3-one + a reduced two electron carrier => campestanol + an oxidized electron carrier (EC 1.1; RXN-712)
   no enzyme is linked to this step in the database
   follows step 7
11. H+ + campestanol + dioxygen + NADPH => 6-deoxocathasterone + H2O + NADP+ (EC 1.14.13; RXN-773)
   enzyme: campestanol hydroxylase, encoded by CSS0020543, CSS0044511, CSS0032177, CSS0045183, CSS0046278, CSS0040300
12. 6-deoxocathasterone + dioxygen + a reduced two electron carrier => 6-deoxoteasterone + H2O + an oxidized electron carrier (EC 1.14.99; RXN-774)
   enzyme: 6-deoxocathasterone hydroxylase, encoded by CSS0008024
   follows step 9
13. 6-deoxoteasterone + an oxidized electron carrier => 3-dehydro-6-deoxoteasterone + a reduced two electron carrier (EC 1.1; RXN-775)
   no enzyme is linked to this step in the database
14. (22S,24R)-22-hydroxy-5α-ergostan-3-one + dioxygen + NADPH + H+ => 3-dehydro-6-deoxoteasterone + NADP+ + H2O (EC 1.14.13.112; RXN-11101)
   enzyme: (22S)-22-hydroxy-5alpha-campestan-3-one C-23 hydroxylase, encoded by CSS0042431, CSS0025477, CSS0026179, CSS0029697, CSS0048106
   follows step 6
15. H+ + (22α)-hydroxy-campest-4-en-3-one + NADPH + dioxygen => (22R,23R)-22,23-dihydroxy-campest-4-en-3-one + NADP+ + H2O (EC 1.14.13; RXN-11530)
   enzyme: (22S)-22-hydroxy-campest-4-en-3-one C-23 hydroxylase, encoded by CSS0042431, CSS0025477, CSS0026179, CSS0029697, CSS0048106
   follows step 5
16. H+ + (22α)-hydroxy-campesterol + NADPH + dioxygen => (22R,23R)-22,23-dihydroxycampesterol + NADP+ + H2O (EC 1.14.13; RXN-11529)
   enzyme: (22S)-22-hydroxy-campesterol C-23 hydroxylase, encoded by CSS0042431, CSS0025477, CSS0026179, CSS0029697, CSS0048106
   follows step 4
17. (22R,23R)-22,23-dihydroxycampesterol + an oxidized electron carrier => (22R,23R)-22,23-dihydroxy-campest-4-en-3-one + a reduced two electron carrier (EC 1.1.99; RXN-11533)
   no enzyme is linked to this step in the database
18. (22R,23R)-22,23-dihydroxy-campest-4-en-3-one + a reduced two electron carrier => 3-dehydro-6-deoxoteasterone + an oxidized electron carrier (EC 1.1; RXN-11534)
   no enzyme is linked to this step in the database
   follows step 15
19. 3-dehydro-6-deoxoteasterone + a reduced two electron carrier => 6-deoxotyphasterol + an oxidized electron carrier (EC 1.1; RXN-776)
   no enzyme is linked to this step in the database
   follows step 14, 13
20. a reduced two electron carrier + (22S,24R)-22-hydroxy-5α-ergostan-3-one => 3-epi-6-deoxocathasterone + an oxidized electron carrier (EC 1.1.99; RXN-11532)
   no enzyme is linked to this step in the database
   follows step 6
21. H+ + 3-epi-6-deoxocathasterone + NADPH + dioxygen => 6-deoxotyphasterol + NADP+ + H2O (EC 1.14.13; RXN-11531)
   enzyme: 3-epi-6-deoxocathasterone C-23 hydroxylase, encoded by CSS0042431, CSS0025477, CSS0026179, CSS0029697, CSS0048106

Genes (12): CSS0020543, CSS0044511, CSS0032177, CSS0045183, CSS0046278, CSS0040300, CSS0008024, CSS0042431, CSS0025477, CSS0026179, CSS0029697, CSS0048106
